Arginine biosynthesis - Actinomadura parvosata subsp. kistnae
KEGG pathway noa00220
Organism: Actinomadura parvosata subsp. kistnae (Prokaryotes > Bacteria > Actinomycetota > Nonomuraea)
Projected from a reference pathway through KEGG orthologs, so not all of it need apply to this organism.
Only part of this genome's gene assignments is listed here.
Class: Metabolism > Amino acid metabolism

Ornithine biosynthesis, glutamate => ornithine (module M00028, complete in this genome):
1. L-Glutamate => N-Acetyl-L-glutamate. Acetyl-CoA + L-Glutamate <=> CoA + N-Acetyl-L-glutamate (R00259, EC 2.3.1.1). Catalysed by amino-acid N-acetyltransferase: BKM31_47155; glutamate N-acetyltransferase / amino-acid N-acetyltransferase: BKM31_05145; N-acetylglutamate synthase: BKM31_58220.
2. N-Acetyl-L-glutamate => N-Acetyl-L-glutamate 5-phosphate. ATP + N-Acetyl-L-glutamate <=> ADP + N-Acetyl-L-glutamate 5-phosphate (R02649, EC 2.7.2.8). Catalysed by acetylglutamate kinase: BKM31_05150.
3. N-Acetyl-L-glutamate 5-phosphate => N-Acetyl-L-glutamate 5-semialdehyde. N-Acetyl-L-glutamate 5-semialdehyde + Orthophosphate + NADP+ <=> N-Acetyl-L-glutamate 5-phosphate + NADPH + H+ (R03443, EC 1.2.1.38). Catalysed by N-acetyl-gamma-glutamyl-phosphate reductase: BKM31_05140.
4. N-Acetyl-L-glutamate 5-semialdehyde => N-Acetylornithine. N-Acetylornithine + 2-Oxoglutarate <=> N-Acetyl-L-glutamate 5-semialdehyde + L-Glutamate (R02283, EC 2.6.1.11). Catalysed by acetylornithine/N-succinyldiaminopimelate aminotransferase: BKM31_05155.
5. N-Acetylornithine => L-Ornithine. N-Acetylornithine + H2O <=> Acetate + L-Ornithine (R00669, EC 3.5.1.16). Catalysed by acetylornithine deacetylase: BKM31_29740. Alternatively: N-Acetylornithine + L-Glutamate <=> L-Ornithine + N-Acetyl-L-glutamate (R02282, EC 2.3.1.35). Catalysed by glutamate N-acetyltransferase / amino-acid N-acetyltransferase: BKM31_05145.

Ornithine-ammonia cycle (module M00978, complete in this genome):
1. Ammonia => L-Glutamine. ATP + L-Glutamate + Ammonia <=> ADP + Orthophosphate + L-Glutamine (R00253, EC 6.3.1.2). Catalysed by glutamine synthetase: BKM31_02010, BKM31_12070, BKM31_27925, BKM31_29210, BKM31_29275, BKM31_35970.
2. L-Glutamine => Carbamoyl phosphate. 2 ATP + L-Glutamine + HCO3- + H2O <=> 2 ADP + Orthophosphate + L-Glutamate + Carbamoyl phosphate (R00575, EC 6.3.5.5). Catalysed by carbamoyl-phosphate synthase large subunit: BKM31_28430; carbamoyl-phosphate synthase small subunit: BKM31_28435.
3. Carbamoyl phosphate => L-Citrulline. Carbamoyl phosphate + L-Ornithine <=> Orthophosphate + L-Citrulline (R01398, EC 2.1.3.3). Catalysed by ornithine carbamoyltransferase: BKM31_05160, BKM31_18165, BKM31_45740.
4. L-Citrulline => N-(L-Arginino)succinate. ATP + L-Citrulline + L-Aspartate <=> AMP + Diphosphate + N-(L-Arginino)succinate (R01954, EC 6.3.4.5). Catalysed by argininosuccinate synthase: BKM31_03485, BKM31_05170, BKM31_10875.
5. N-(L-Arginino)succinate => L-Arginine. N-(L-Arginino)succinate <=> Fumarate + L-Arginine (R01086, EC 4.3.2.1). Catalysed by argininosuccinate lyase: BKM31_05175.
6. L-Arginine => CO2 + Ammonia. L-Arginine + 2 H2O <=> L-Ornithine + CO2 + 2 Ammonia (R13308, EC 3.5.3.27). Catalysed by arginine dihydrolase: BKM31_32925.

Further reactions:
  N-Acetyl-L-citrulline => L-Citrulline. N-Acetyl-L-citrulline + H2O <=> Acetate + L-Citrulline (R09107, EC 3.5.1.16). Catalysed by acetylornithine deacetylase: BKM31_29740.
  L-Arginine => L-Ornithine + Urea. L-Arginine + H2O <=> L-Ornithine + Urea (R00551, EC 3.5.3.1). Catalysed by arginase: BKM31_12055.
  L-Glutamate <=> Ammonia. L-Glutamate + NAD+ + H2O <=> 2-Oxoglutarate + Ammonia + NADH + H+ (R00243, EC 1.4.1.2, 1.4.1.3). Catalysed by glutamate dehydrogenase (NAD(P)+): BKM31_18695, BKM31_30350, BKM31_32955; glutamate dehydrogenase: BKM31_38380.
  Ammonia <=> Carbamoyl phosphate. ATP + Ammonia + HCO3- <=> ADP + Carbamoyl phosphate + H2O (R00150, EC 2.7.2.2). Catalysed by carbamate kinase: BKM31_18160, BKM31_28460.
  L-Glutamate <=> Ammonia. L-Glutamate + NADP+ + H2O <=> 2-Oxoglutarate + Ammonia + NADPH + H+ (R00248, EC 1.4.1.3). Catalysed by glutamate dehydrogenase (NAD(P)+): BKM31_18695, BKM31_30350, BKM31_32955.
  L-Arginine <=> L-Citrulline. L-Arginine + H2O <=> L-Citrulline + Ammonia (R00552, EC 3.5.3.6). Catalysed by arginine deiminase: BKM31_18170, BKM31_28455, BKM31_37825.
  L-Arginine <=> L-Citrulline. 2 L-Arginine + 3 Reduced flavodoxin + 4 Oxygen <=> 2 L-Citrulline + 2 Nitric oxide + 3 Oxidized flavodoxin + 4 H2O (R11711, EC 1.14.14.47). Catalysed by nitric-oxide synthase, bacterial: BKM31_09450, BKM31_32400.
  L-Glutamine => Ammonia. L-Glutamine + H2O <=> L-Glutamate + Ammonia (R00256, EC 3.5.1.2, 6.3.5.5). Catalysed by carbamoyl-phosphate synthase large subunit: BKM31_28430; carbamoyl-phosphate synthase small subunit: BKM31_28435; phosphoribosylformylglycinamidine synthase subunit PurQ / glutaminase: BKM31_48680.
  Urea <=> Urea-1-carboxylate. ATP + Urea + HCO3- <=> ADP + Orthophosphate + Urea-1-carboxylate (R00774, EC 6.3.4.6). Catalysed by urea/guanidine carboxylase: BKM31_08855.
  Urea-1-carboxylate => CO2. Urea-1-carboxylate + H2O <=> 2 CO2 + 2 Ammonia (R00005, EC 3.5.1.54). Catalysed by allophanate hydrolase: BKM31_08860.
  Urea => Ammonia + HCO3-. Urea + 2 H2O <=> HCO3- + 2 Ammonia (R13420, EC 3.5.1.5). Catalysed by urease subunit alpha: BKM31_33170; urease subunit beta: BKM31_33165; urease subunit gamma: BKM31_33160; urease subunit gamma/beta: BKM31_14170.
  2-Oxoglutarate => L-Glutamate. L-Aspartate + 2-Oxoglutarate <=> Oxaloacetate + L-Glutamate (R00355, EC 2.6.1.1). Catalysed by aspartate aminotransferase: BKM31_40755, BKM31_46495.

Modules complete in this genome:
  Ornithine biosynthesis, glutamate => ornithine (M00028)
  Arginine biosynthesis, ornithine => arginine (M00844)
  Ornithine-ammonia cycle (M00978)
